MapMan bin: Chromatin organisation > histone chaperone activities > FACT histone chaperone complex > component SPT16
Species: Spirodela polyrhiza
Database: MapMan bin assignment (MapMan store resource 545)
Identifier: 12.2.2.1
Parent bin: Chromatin organisation > histone chaperone activities > FACT histone chaperone complex

Genes assigned to this bin (1):
- spipo27g0014900
